Organism: Oryza brachyantha
Source: PlantRegMap
Method: promoter scan with the factor's binding motif, no further support

Genes with the motif in their promoter (506):
EPlOBRG00000000012, EPlOBRG00000000015, EPlOBRG00000000065, EPlOBRG00000000078, EPlOBRG00000000173, EPlOBRG00000000301, EPlOBRG00000000393, EPlOBRG00000000426, EPlOBRG00000000557, EPlOBRG00000000567, EPlOBRG00000000572, EPlOBRG00000000626, EPlOBRG00000000642, EPlOBRG00000000690, EPlOBRG00000000722, EPlOBRG00000000763, EPlOBRG00000000899, EPlOBRG00000000904, EPlOBRG00000000913, EPlOBRG00000001102, EPlOBRG00000001406, OB0037G10480, OB0040G10030, OB0044G10040, OB0044G10170,
OB0045G10040, OB0067G10070, OB0093G10060, OB0133G10010, OB01G10250, OB01G12430, OB01G12460, OB01G12850, OB01G12950, OB01G13030, OB01G13400, OB01G15310, OB01G16290, OB01G17280, OB01G17400, OB01G17410, OB01G17940, OB01G19940, OB01G20400, OB01G21100, OB01G21780, OB01G21850, OB01G22420, OB01G23070, OB01G23200,
OB01G24170, OB01G24340, OB01G24900, OB01G25290, OB01G25430, OB01G25440, OB01G25540, OB01G25550, OB01G27290, OB01G27480, OB01G28520, OB01G29120, OB01G30100, OB01G30120, OB01G30130, OB01G30240, OB01G33640, OB01G38390, OB01G38720, OB01G41360, OB01G41950, OB01G42370, OB01G43380, OB01G43440, OB01G45360,
OB01G45520, OB01G45530, OB01G47100, OB01G48100, OB01G48840, OB01G49360, OB01G49900, OB01G50240, OB01G51910, OB01G52740, OB01G53100, OB01G53610, OB01G53730, OB01G54590, OB0262G10010, OB02G11570, OB02G11660, OB02G11900, OB02G12240, OB02G12290, OB02G12580, OB02G13510, OB02G13570, OB02G13700, OB02G14490,
OB02G14730, OB02G14760, OB02G15000, OB02G15320, OB02G15600, OB02G17270, OB02G17640, OB02G17920, OB02G18100, OB02G18120, OB02G18530, OB02G20260, OB02G20340, OB02G20430, OB02G20970, OB02G20980, OB02G21880, OB02G22120, OB02G22270, OB02G25400, OB02G25790, OB02G26750, OB02G29600, OB02G29730, OB02G30360,
OB02G30410, OB02G30570, OB02G31460, OB02G31480, OB02G31680, OB02G32300, OB02G33880, OB02G34470, OB02G34600, OB02G35060, OB02G36210, OB02G36460, OB02G36710, OB02G39550, OB02G39820, OB02G40550, OB02G40860, OB02G41390, OB02G42970, OB02G43850, OB02G44500, OB02G44850, OB02G44950, OB0320G10010, OB03G10080,
OB03G11630, OB03G11870, OB03G13430, OB03G13910, OB03G14830, OB03G14850, OB03G16030, OB03G16780, OB03G17560, OB03G18250, OB03G18800, OB03G20170, OB03G20390, OB03G23490, OB03G24250, OB03G24550, OB03G26090, OB03G26220, OB03G26700, OB03G28140, OB03G28850, OB03G29440, OB03G30620, OB03G31060, OB03G32420,
OB03G33190, OB03G34450, OB03G35070, OB03G36240, OB03G36290, OB03G36610, OB03G38780, OB03G40090, OB03G40230, OB03G40440, OB03G41290, OB03G41600, OB03G41680, OB03G42350, OB03G44020, OB03G44410, OB03G44860, OB03G45540, OB03G46800, OB03G47620, OB03G48350, OB04G10830, OB04G12140, OB04G12250, OB04G13840,
OB04G15420, OB04G16560, OB04G18130, OB04G18290, OB04G21160, OB04G21360, OB04G21370, OB04G21440, OB04G21550, OB04G22020, OB04G23240, OB04G23460, OB04G23500, OB04G24260, OB04G24370, OB04G27730, OB04G27740, OB04G27780, OB04G28310, OB04G28450, OB04G29440, OB04G29700, OB04G29900, OB04G32640, OB04G32690,
OB04G33090, OB04G33630, OB04G35850, OB04G36590, OB04G37640, OB04G37770, OB05G10260, OB05G10670, OB05G10890, OB05G12070, OB05G12760, OB05G12780, OB05G12800, OB05G13000, OB05G15770, OB05G16090, OB05G16120, OB05G16130, OB05G16140, OB05G16390, OB05G16770, OB05G17680, OB05G18260, OB05G19440, OB05G20180,
OB05G20460, OB05G22010, OB05G22710, OB05G23040, OB05G25590, OB05G25620, OB05G25650, OB05G25890, OB05G26530, OB05G26700, OB05G28170, OB05G30320, OB05G30540, OB05G30730, OB05G33450, OB05G35010, OB05G35170, OB05G35180, OB05G35210, OB06G10160, OB06G10680, OB06G10830, OB06G11380, OB06G11460, OB06G11500,
OB06G11850, OB06G13370, OB06G14050, OB06G14610, OB06G14900, OB06G15110, OB06G15390, OB06G15740, OB06G16570, OB06G16790, OB06G16940, OB06G17150, OB06G17550, OB06G17610, OB06G18260, OB06G19400, OB06G20090, OB06G20570, OB06G20770, OB06G20870, OB06G21790, OB06G21960, OB06G22550, OB06G23400, OB06G24630,
OB06G24900, OB06G25180, OB06G27300, OB06G28060, OB06G28080, OB06G29320, OB06G29440, OB06G29490, OB06G31580, OB06G32000, OB06G32070, OB06G32230, OB06G32690, OB06G33140, OB06G33720, OB06G33890, OB06G34400, OB06G36080, OB06G36100, OB07G10250, OB07G10360, OB07G10570, OB07G10970, OB07G13030, OB07G14220,
OB07G14490, OB07G14880, OB07G16730, OB07G16800, OB07G17320, OB07G17590, OB07G17770, OB07G17820, OB07G18390, OB07G18690, OB07G20210, OB07G20680, OB07G20850, OB07G21590, OB07G21620, OB07G21840, OB07G22440, OB07G24020, OB07G24050, OB07G25260, OB07G25310, OB07G25390, OB07G25500, OB07G26130, OB07G27050,
OB07G27570, OB07G27620, OB07G28800, OB07G28810, OB07G28960, OB07G29640, OB07G30050, OB07G30530, OB07G31270, OB07G31930, OB07G32980, OB08G10130, OB08G10750, OB08G10760, OB08G11030, OB08G12990, OB08G13030, OB08G13410, OB08G13760, OB08G13960, OB08G15790, OB08G19330, OB08G21810, OB08G22610, OB08G22620,
OB08G24410, OB08G25910, OB08G26470, OB08G27010, OB08G27200, OB08G27850, OB08G27880, OB08G28070, OB08G28090, OB08G28930, OB08G29660, OB08G29910, OB08G30100, OB08G30440, OB08G30740, OB08G30960, OB09G11670, OB09G11720, OB09G14080, OB09G14400, OB09G15440, OB09G15660, OB09G16630, OB09G17060, OB09G17720,
OB09G18120, OB09G18320, OB09G20500, OB09G21270, OB09G21580, OB09G22340, OB09G22710, OB09G22870, OB09G24380, OB09G24890, OB09G27000, OB09G27040, OB09G27110, OB09G27180, OB09G27200, OB09G27260, OB10G10230, OB10G10810, OB10G11430, OB10G13110, OB10G13540, OB10G14320, OB10G14670, OB10G16000, OB10G18220,
OB10G18660, OB10G18750, OB10G19500, OB10G20630, OB10G21160, OB10G21500, OB10G21610, OB10G23360, OB10G23500, OB10G23550, OB10G26250, OB10G26300, OB10G26630, OB10G26990, OB11G10890, OB11G11350, OB11G12250, OB11G12280, OB11G13790, OB11G13930, OB11G14240, OB11G14490, OB11G15820, OB11G15870, OB11G16080,
OB11G16290, OB11G17630, OB11G17810, OB11G18210, OB11G18240, OB11G18350, OB11G19750, OB11G20040, OB11G20070, OB11G20110, OB11G20130, OB11G20410, OB11G20810, OB11G21810, OB11G22120, OB11G22620, OB11G22740, OB11G22970, OB11G23010, OB11G23030, OB11G23190, OB11G23330, OB11G23470, OB11G24440, OB11G25180,
OB11G25310, OB11G26260, OB11G26280, OB11G27160, OB11G27170, OB11G27260, OB11G28160, OB12G10110, OB12G10970, OB12G11650, OB12G11660, OB12G12170, OB12G12730, OB12G14690, OB12G14910, OB12G15070, OB12G16210, OB12G16430, OB12G18590, OB12G18910, OB12G19210, OB12G20700, OB12G20710, OB12G21360, OB12G21420,
OB12G21820, OB12G22460, OB12G22530, OB12G24800, OB12G26490, OZS

Regulon: OB11G21110 targets
